UMP biosynthesis via de novo pathway in Pontibacter burrus

Class: Pyrimidine metabolism. Proteins placed by automatic annotation (unreviewed entries).

Sub-pathway: (S)-dihydroorotate from bicarbonate
Step 1 of 3: carbamoyl-phosphate synthase (glutamine-hydrolyzing) (EC 6.3.5.5); glutaminase (EC 3.5.1.2). Genes: carA (GXP69_03765, A0A6B3LTI4)
  hydrogencarbonate + L-glutamine + 2 ATP + H2O = carbamoyl phosphate + L-glutamate + 2 ADP + phosphate + 2 H(+) [RHEA:18633]
  L-glutamine + H2O = L-glutamate + NH4(+) [RHEA:15889]
Step 2 of 3: aspartate carbamoyltransferase (EC 2.1.3.2). Genes: pyrB (GXP69_10640, A0A6B3LXK4)
  carbamoyl phosphate + L-aspartate = N-carbamoyl-L-aspartate + phosphate + H(+) [RHEA:20013]

Sub-pathway: orotate from (S)-dihydroorotate (quinone route)
Step 1 of 1: dihydroorotate dehydrogenase (quinone) (EC 1.3.5.2). Genes: pyrD (GXP69_13105, A0A6B3LYX8)
  (S)-dihydroorotate + a quinone = orotate + a quinol [RHEA:30187]

Sub-pathway: UMP from orotate
Step 1 of 2: orotate phosphoribosyltransferase (EC 2.4.2.10). Genes: pyrE (GXP69_08785, A0A6B3LWC2)
  orotidine 5'-phosphate + diphosphate = orotate + 5-phospho-alpha-D-ribose 1-diphosphate [RHEA:10380]
Step 2 of 2: orotidine-5'-phosphate decarboxylase (EC 4.1.1.23). Genes: pyrF (GXP69_13085, A0A6B3LS33)
  orotidine 5'-phosphate + H(+) = UMP + CO2 [RHEA:11596]
